One subsystem of EMBL GEMs Kordiimonas gwangyangensis DSM 19435 JCM 12864, a genome-scale metabolic model of Kordiimonas gwangyangensis DSM 19435 JCM 12864: 94 reactions and 25 genes.
The model file names no subsystems; reactions are grouped by the subsystem or pathway that their identifiers have in BiGG, VMH, KEGG or MetaCyc, so a group may be only a fragment of its pathway.

- 2-Acyl-sn-glycero-3-phosphoethanolamine (n-C12:0) [periplasm] -> 2-Acyl-sn-glycero-3-phosphoethanolamine (n-C12:0) [cytosol]. 2-Acyl-sn-glycero-3-phosphoethanolamine (n-C12:0) transporter via facilitated diffusion (periplasm), no gene assigned.
- 2-Acyl-sn-glycero-3-phosphoethanolamine (n-C14:0) [periplasm] -> 2-Acyl-sn-glycero-3-phosphoethanolamine (n-C14:0) [cytosol]. 2-Acyl-sn-glycero-3-phosphoethanolamine (n-C14:0) transporter via facilitated diffusion (periplasm), no gene assigned.
- 2-Acyl-sn-glycero-3-phosphoethanolamine (n-C14:1) [periplasm] -> 2-Acyl-sn-glycero-3-phosphoethanolamine (n-C14:1) [cytosol]. 2-Acyl-sn-glycero-3-phosphoethanolamine (n-C14:1) transporter via facilitated diffusion (periplasm), no gene assigned.
- 2-Acyl-sn-glycero-3-phosphoethanolamine (n-C16:1) [periplasm] -> 2-Acyl-sn-glycero-3-phosphoethanolamine (n-C16:1) [cytosol]. 2-Acyl-sn-glycero-3-phosphoethanolamine (n-C16:1) transporter via facilitated diffusion (periplasm), no gene assigned.
- 2-Acyl-sn-glycero-3-phosphoethanolamine (n-C18:0) [periplasm] -> 2-Acyl-sn-glycero-3-phosphoethanolamine (n-C18:0) [cytosol]. 2-Acyl-sn-glycero-3-phosphoethanolamine (n-C18:0) transporter via facilitated diffusion (periplasm), no gene assigned.
- 2-Acyl-sn-glycero-3-phosphoethanolamine (n-C18:1) [periplasm] -> 2-Acyl-sn-glycero-3-phosphoethanolamine (n-C18:1) [cytosol]. 2-Acyl-sn-glycero-3-phosphoethanolamine (n-C18:1) transporter via facilitated diffusion (periplasm), no gene assigned.
- H+ [periplasm] + 3,4-Dihydroxybenzoate [periplasm] <-> H+ [cytosol] + 3,4-Dihydroxybenzoate [cytosol]. 3,4DHBZ1t LPAREN pp RPAREN, encoded by WP_020398082.1.
- H+ [periplasm] + 3-Methylbutanoic acid [periplasm] -> H+ [cytosol] + 3-Methylbutanoic acid [cytosol]. H+/Isovalerate symport (periplasm), encoded by WP_020400829.1.
- Sodium [periplasm] + 3-Methylbutanoic acid [periplasm] -> Sodium [cytosol] + 3-Methylbutanoic acid [cytosol]. Na+/Isovalerate symport (periplasm), encoded by WP_020400829.1.
- H+ [periplasm] + 4-Hydroxyphenylacetate [periplasm] -> H+ [cytosol] + 4-Hydroxyphenylacetate [cytosol]. 4 hydroxyphenylacetate transport in via proton symport periplasm, encoded by WP_020401439.1.
- Acetate [periplasm] + H+ [periplasm] <-> Acetate [cytosol] + H+ [cytosol]. Acetate reversible transport via proton symport (periplasm), encoded by WP_020400829.1.
- Acetate [periplasm] + Sodium [periplasm] <-> Acetate [cytosol] + Sodium [cytosol]. Na+/Acetate symport (periplasm), encoded by WP_020400829.1.
- Agmatine [cytosol] + L-Arginine [periplasm] <-> L-Arginine [cytosol] + Agmatine [periplasm]. Arginine/agmatine antiport (periplasm), encoded by WP_020399912.1.
- Arsenite [cytosol] + Sodium [periplasm] -> Sodium [cytosol] + Arsenite [periplasm]. Arsenite transporter via sodium antiport (periplasm), encoded by WP_020401332.1.
- L-Aspartate [periplasm] + H+ [periplasm] -> L-Aspartate [cytosol] + H+ [cytosol]. L-aspartate transport in via proton symport (periplasm), encoded by WP_020401126.1.
- H+ [periplasm] + Butanol [periplasm] <-> H+ [cytosol] + Butanol [cytosol]. Butanol transport via proton symport (periplasm), no gene assigned.
- Butyrate (n-C4:0) [periplasm] + H+ [periplasm] <-> Butyrate (n-C4:0) [cytosol] + H+ [cytosol]. Butyrate transport via proton symport, reversible (periplasm), encoded by WP_020400829.1.
- Butyrate (n-C4:0) [periplasm] + Sodium [periplasm] -> Butyrate (n-C4:0) [cytosol] + Sodium [cytosol]. Butyrate transport via sodium symport (periplasm), encoded by WP_020400829.1.
- Catechol [periplasm] <-> Catechol [cytosol]. Catechol transport via diffusion   periplasm, no gene assigned.
- ATP [cytosol] + H2O [cytosol] + Cys-Gly [periplasm] -> ADP [cytosol] + Cys-Gly [cytosol] + H+ [cytosol] + Phosphate [cytosol]. L-Cysteinylglycine (Cys-Gly) transport via ABC system (periplasm), no gene assigned.
- CO2 [periplasm] <-> CO2 [cytosol]. CO2 transporter via diffusion (periplasm), spontaneous (no gene).
- Coniferol [periplasm] <-> Coniferol [cytosol]. Conyferyl alcohol transport via diffusion   periplasm, no gene assigned.
- P-Cresol [cytosol] + H+ [periplasm] -> H+ [cytosol] + P-Cresol [periplasm]. P-cresol transport out via proton antiport (periplasm), no gene assigned.
- L-Carnitine [periplasm] + H+ [periplasm] <-> L-Carnitine [cytosol] + H+ [cytosol]. L-carnitine outward transport (H+ antiport), encoded by WP_020400221.1.
- D-Alanine [periplasm] + H+ [periplasm] -> D-Alanine [cytosol] + H+ [cytosol]. D-alanine transport in via proton symport (periplasm), no gene assigned.
- H+ [periplasm] + D Arabinose [cytosol] -> H+ [cytosol] + D Arabinose [periplasm]. D-arabinose transport via proton antiport (periplasm), encoded by WP_020401457.1.
- Ethanol [periplasm] <-> Ethanol [cytosol]. Ethanol reversible transport via diffusion (periplasm), spontaneous (no gene).
- GTP [cytosol] + H2O [cytosol] + Fe2+ [periplasm] -> Fe2+ [cytosol] + GDP [cytosol] + H+ [cytosol] + Phosphate [cytosol]. Iron (II) transport via ABC system (GTP) (periplasm), encoded by WP_020399606.1.
- GTP [cytosol] + H2O [cytosol] + Fe3+ [periplasm] -> Fe3+ [cytosol] + GDP [cytosol] + H+ [cytosol] + Phosphate [cytosol]. Iron (III) transport via ABC system (GTP) (periplasm), encoded by WP_020399606.1.
- Enterochelin [cytosol] + H+ [periplasm] -> H+ [cytosol] + Enterochelin [periplasm]. Enterochelin transport (secretion), no gene assigned.
- L-Fucose [periplasm] + H+ [periplasm] <-> L-Fucose [cytosol] + H+ [cytosol]. L-fucose transport via proton symport (periplasm), encoded by WP_020401442.1.
- D-Galacturonate [periplasm] + H+ [periplasm] <-> D-Galacturonate [cytosol] + H+ [cytosol]. D-galacturonate transport via proton symport, reversible (periplasm), encoded by WP_020400796.1.
- D-Glucuronate [periplasm] + H+ [periplasm] <-> D-Glucuronate [cytosol] + H+ [cytosol]. D-glucuronate transport via proton symport, reversible (periplasm), encoded by WP_020400796.1.
- L-Glutamate [periplasm] + H+ [periplasm] <-> L-Glutamate [cytosol] + H+ [cytosol]. L-glutamate transport via proton symport, reversible (periplasm), encoded by WP_020401126.1.
- Phosphate [cytosol] + Glycerol 3-phosphate [periplasm] -> Glycerol 3-phosphate [cytosol] + Phosphate [periplasm]. Glycerol-3-phosphate : phosphate antiporter (periplasm), no gene assigned.
- Glycerol [cytosol] <-> Glycerol [periplasm]. Glycerol transport via channel (periplasm), spontaneous (no gene).
- Sodium [periplasm] + Bicarbonate [periplasm] -> Bicarbonate [cytosol] + Sodium [cytosol]. Bicarbonate transport (Na/HCO3 cotransport periplasme), encoded by WP_020397989.1.
- H2O [periplasm] <-> H2O [cytosol]. H2O transport via diffusion (periplasm), spontaneous (no gene).
- H+ [periplasm] + Hexanoate (n-C6:0) [periplasm] <-> H+ [cytosol] + Hexanoate (n-C6:0) [cytosol]. Hexanoate transport via proton symport, reversible (periplasm), no gene assigned.
- Myo-Inositol [periplasm] + Sodium [periplasm] -> Myo-Inositol [cytosol] + Sodium [cytosol]. Na+/myo-inositol symporter (periplasm), encoded by WP_020400219.1.
- ATP [cytosol] + H2O [cytosol] + KDO(2)-lipid IV(A) [cytosol] -> ADP [cytosol] + H+ [cytosol] + Phosphate [cytosol] + KDO(2)-lipid IV(A) [periplasm]. KDO(2)-lipid IV A transport via ABC system (periplasm), encoded by WP_020399007.1 or WP_020399486.1.
- L-alanine-D-glutamate [periplasm] + H+ [periplasm] -> L-alanine-D-glutamate [cytosol] + H+ [cytosol]. L-alanyl-D-glutamate transport in via proton symport (periplasm), encoded by WP_020398042.1 or WP_020400201.1.
- L-alanine-L-glutamate [periplasm] + H+ [periplasm] -> L-alanine-L-glutamate [cytosol] + H+ [cytosol]. L-alanyl-L-glutamate transport in via proton symport (periplasm), encoded by WP_020398042.1 or WP_020400201.1.
- L-Lysine [cytosol] + H+ [periplasm] -> H+ [cytosol] + L-Lysine [periplasm]. L-lysine transport out via proton antiport (cytoplasm to periplasm), encoded by WP_020397939.1.
- Methanol [periplasm] <-> Methanol [cytosol]. Methanol reversible transport via diffusion (periplasm), spontaneous (no gene).
- H+ [periplasm] + Mn2+ [periplasm] -> H+ [cytosol] + Mn2+ [cytosol]. Manganese (Mn+2) transport in via proton symport (periplasm), no gene assigned.
- Formate [cytosol] + Oxalate [periplasm] <-> Oxalate [cytosol] + Formate [periplasm]. Oxalate:Formate antiporter (periplasm), no gene assigned.
- ATP [cytosol] + H2O [cytosol] + 1,2-didodecanoyl-sn-glycerol 3-phosphate [cytosol] -> ADP [cytosol] + H+ [cytosol] + Phosphate [cytosol] + 1,2-didodecanoyl-sn-glycerol 3-phosphate [periplasm]. Phosphatidate transport via ABC system (n-C12:0, periplasm), encoded by WP_020399007.1 or WP_020399486.1.
- ATP [cytosol] + H2O [cytosol] + 1,2-ditetradecanoyl-sn-glycerol 3-phosphate [cytosol] -> ADP [cytosol] + H+ [cytosol] + Phosphate [cytosol] + 1,2-ditetradecanoyl-sn-glycerol 3-phosphate [periplasm]. Phosphatidate transport via ABC system (n-C14:0, periplasm), encoded by WP_020399007.1 or WP_020399486.1.
- ATP [cytosol] + H2O [cytosol] + 1,2-ditetradec-7-enoyl-sn-glycerol 3-phosphate [cytosol] -> ADP [cytosol] + H+ [cytosol] + Phosphate [cytosol] + 1,2-ditetradec-7-enoyl-sn-glycerol 3-phosphate [periplasm]. Phosphatidate transport via ABC system (n-C14:1, periplasm), encoded by WP_020399007.1 or WP_020399486.1.
- ATP [cytosol] + H2O [cytosol] + 1,2-dihexadecanoyl-sn-glycerol 3-phosphate [cytosol] -> ADP [cytosol] + H+ [cytosol] + Phosphate [cytosol] + 1,2-dihexadecanoyl-sn-glycerol 3-phosphate [periplasm]. Phosphatidate transport via ABC system (n-C16:0, periplasm), encoded by WP_020399007.1 or WP_020399486.1.
- ATP [cytosol] + H2O [cytosol] + 1,2-dihexadec-9-enoyl-sn-glycerol 3-phosphate [cytosol] -> ADP [cytosol] + H+ [cytosol] + Phosphate [cytosol] + 1,2-dihexadec-9-enoyl-sn-glycerol 3-phosphate [periplasm]. Phosphatidate transport via ABC system (n-C16:1, periplasm), encoded by WP_020399007.1 or WP_020399486.1.
- ATP [cytosol] + H2O [cytosol] + 1,2-dioctadecanoyl-sn-glycerol 3-phosphate [cytosol] -> ADP [cytosol] + H+ [cytosol] + Phosphate [cytosol] + 1,2-dioctadecanoyl-sn-glycerol 3-phosphate [periplasm]. Phosphatidate transport via ABC system (n-C18:0, periplasm), encoded by WP_020399007.1 or WP_020399486.1.
- ATP [cytosol] + H2O [cytosol] + 1,2-dioctadec-11-enoyl-sn-glycerol 3-phosphate [cytosol] -> ADP [cytosol] + H+ [cytosol] + Phosphate [cytosol] + 1,2-dioctadec-11-enoyl-sn-glycerol 3-phosphate [periplasm]. Phosphatidate transport via ABC system (n-C18:1, periplasm), encoded by WP_020399007.1 or WP_020399486.1.
- Sodium [periplasm] + Phenylacetic acid [periplasm] <-> Sodium [cytosol] + Phenylacetic acid [cytosol]. Phenylacetic acid transport via sodium symport MSF, no gene assigned.
- ATP [cytosol] + H2O [cytosol] + Phosphatidylethanolamine (didodecanoyl, n-C12:0) [cytosol] -> ADP [cytosol] + H+ [cytosol] + Phosphate [cytosol] + Phosphatidylethanolamine (didodecanoyl, n-C12:0) [periplasm]. Phosphatidylethanolamine transport via ABC system (n-C12:0, periplasm), encoded by WP_020399007.1 or WP_020399486.1 or WP_020401483.1.
- ATP [cytosol] + H2O [cytosol] + Phosphatidylethanolamine (ditetradecanoyl, n-C14:0) [cytosol] -> ADP [cytosol] + H+ [cytosol] + Phosphate [cytosol] + Phosphatidylethanolamine (ditetradecanoyl, n-C14:0) [periplasm]. Phosphatidylethanolamine transport via ABC system (n-C14:0, periplasm), encoded by WP_020399007.1 or WP_020399486.1.
- ATP [cytosol] + H2O [cytosol] + Phosphatidylethanolamine (ditetradec-7-enoyl, n-C14:1) [cytosol] -> ADP [cytosol] + H+ [cytosol] + Phosphate [cytosol] + Phosphatidylethanolamine (ditetradec-7-enoyl, n-C14:1) [periplasm]. Phosphatidylethanolamine transport via ABC system (n-C14:1, periplasm), encoded by WP_020399007.1 or WP_020399486.1.
- ATP [cytosol] + H2O [cytosol] + Phosphatidylethanolamine (dihexadecanoyl, n-C16:0) [cytosol] -> ADP [cytosol] + H+ [cytosol] + Phosphate [cytosol] + Phosphatidylethanolamine (dihexadecanoyl, n-C16:0) [periplasm]. Phosphatidylethanolamine transport via ABC system (n-C16:0, periplasm), encoded by WP_020399007.1 or WP_020399486.1 or WP_020401483.1.
- ATP [cytosol] + H2O [cytosol] + Phosphatidylethanolamine (dihexadec-9enoyl, n-C16:1) [cytosol] -> ADP [cytosol] + H+ [cytosol] + Phosphate [cytosol] + Phosphatidylethanolamine (dihexadec-9enoyl, n-C16:1) [periplasm]. Phosphatidylethanolamine transport via ABC system (n-C16:1, periplasm), encoded by WP_020399007.1 or WP_020399486.1 or WP_020401483.1.
- ATP [cytosol] + H2O [cytosol] + Phosphatidylethanolamine (dioctadecanoyl, n-C18:0) [cytosol] -> ADP [cytosol] + H+ [cytosol] + Phosphate [cytosol] + Phosphatidylethanolamine (dioctadecanoyl, n-C18:0) [periplasm]. Phosphatidylethanolamine transport via ABC system (n-C18:0, periplasm), encoded by WP_020399007.1 or WP_020399486.1 or WP_020401483.1.
- ATP [cytosol] + H2O [cytosol] + Phosphatidylethanolamine (dioctadec-11-enoyl, n-C18:1) [cytosol] -> ADP [cytosol] + H+ [cytosol] + Phosphate [cytosol] + Phosphatidylethanolamine (dioctadec-11-enoyl, n-C18:1) [periplasm]. Phosphatidylethanolamine transport via ABC system (n-C18:1, periplasm), encoded by WP_020399007.1 or WP_020399486.1 or WP_020401483.1.
- ATP [cytosol] + H2O [cytosol] + Phosphatidylglycerol (didodecanoyl, n-C12:0) [cytosol] -> ADP [cytosol] + H+ [cytosol] + Phosphate [cytosol] + Phosphatidylglycerol (didodecanoyl, n-C12:0) [periplasm]. Phosphatidylglycerol transport via ABC system (n-C12:0, periplasm), encoded by WP_020399007.1 or WP_020399486.1.
- ATP [cytosol] + H2O [cytosol] + Phosphatidylglycerol (ditetradecanoyl, n-C14:0) [cytosol] -> ADP [cytosol] + H+ [cytosol] + Phosphate [cytosol] + Phosphatidylglycerol (ditetradecanoyl, n-C14:0) [periplasm]. Phosphatidylglycerol transport via ABC system (n-C14:0, periplasm), encoded by WP_020399007.1 or WP_020399486.1.
- ATP [cytosol] + H2O [cytosol] + Phosphatidylglycerol (ditetradec-7-enoyl, n-C14:1) [cytosol] -> ADP [cytosol] + H+ [cytosol] + Phosphate [cytosol] + Phosphatidylglycerol (ditetradec-7-enoyl, n-C14:1) [periplasm]. Phosphatidylglycerol transport via ABC system (n-C14:1, periplasm), encoded by WP_020399007.1 or WP_020399486.1.
- ATP [cytosol] + H2O [cytosol] + Phosphatidylglycerol (dihexadecanoyl, n-C16:0) [cytosol] -> ADP [cytosol] + H+ [cytosol] + Phosphate [cytosol] + Phosphatidylglycerol (dihexadecanoyl, n-C16:0) [periplasm]. Phosphatidylglycerol transport via ABC system (n-C16:0, periplasm), encoded by WP_020399007.1 or WP_020399486.1.
- ATP [cytosol] + H2O [cytosol] + Phosphatidylglycerol (dihexadec-9-enoyl, n-C16:1) [cytosol] -> ADP [cytosol] + H+ [cytosol] + Phosphate [cytosol] + Phosphatidylglycerol (dihexadec-9-enoyl, n-C16:1) [periplasm]. Phosphatidylglycerol transport via ABC system (n-C16:1, periplasm), encoded by WP_020399007.1 or WP_020399486.1.
- ATP [cytosol] + H2O [cytosol] + Phosphatidylglycerol (dioctadecanoyl, n-C18:0) [cytosol] -> ADP [cytosol] + H+ [cytosol] + Phosphate [cytosol] + Phosphatidylglycerol (dioctadecanoyl, n-C18:0) [periplasm]. Phosphatidylglycerol transport via ABC system (n-C18:0, periplasm), encoded by WP_020399007.1 or WP_020399486.1.
- ATP [cytosol] + H2O [cytosol] + Phosphatidylglycerol (dioctadec-11-enoyl, n-C18:1) [cytosol] -> ADP [cytosol] + H+ [cytosol] + Phosphate [cytosol] + Phosphatidylglycerol (dioctadec-11-enoyl, n-C18:1) [periplasm]. Phosphatidylglycerol transport via ABC system (n-C18:1, periplasm), encoded by WP_020399007.1 or WP_020399486.1.
- ATP [cytosol] + H2O [cytosol] + Phosphatidylglycerophosphate (didodecanoyl, n-C12:0) [cytosol] -> ADP [cytosol] + H+ [cytosol] + Phosphate [cytosol] + Phosphatidylglycerophosphate (didodecanoyl, n-C12:0) [periplasm]. Phosphatidylglycerophosphate transport via ABC system (n-C12:0, periplasm), encoded by WP_020399007.1 or WP_020399486.1 or WP_020401483.1.
- ATP [cytosol] + H2O [cytosol] + Phosphatidylglycerophosphate (ditetradecanoyl, n-C14:0) [cytosol] -> ADP [cytosol] + H+ [cytosol] + Phosphate [cytosol] + Phosphatidylglycerophosphate (ditetradecanoyl, n-C14:0) [periplasm]. Phosphatidylglycerophosphate transport via ABC system (n-C14:0, periplasm), encoded by WP_020399007.1 or WP_020399486.1.
- ATP [cytosol] + H2O [cytosol] + Phosphatidylglycerophosphate (ditetradec-7-enoyl, n-C14:1) [cytosol] -> ADP [cytosol] + H+ [cytosol] + Phosphate [cytosol] + Phosphatidylglycerophosphate (ditetradec-7-enoyl, n-C14:1) [periplasm]. Phosphatidylglycerophosphate transport via ABC system (n-C14:1, periplasm), encoded by WP_020399007.1 or WP_020399486.1.
- ATP [cytosol] + H2O [cytosol] + Phosphatidylglycerophosphate (dihexadecanoyl, n-C16:0) [cytosol] -> ADP [cytosol] + H+ [cytosol] + Phosphate [cytosol] + Phosphatidylglycerophosphate (dihexadecanoyl, n-C16:0) [periplasm]. Phosphatidylglycerophosphate transport via ABC system (n-C16:0, periplasm), encoded by WP_020399007.1 or WP_020399486.1 or WP_020401483.1.
- ATP [cytosol] + H2O [cytosol] + Phosphatidylglycerophosphate (dihexadec-9-enoyl, n-C16:1) [cytosol] -> ADP [cytosol] + H+ [cytosol] + Phosphate [cytosol] + Phosphatidylglycerophosphate (dihexadec-9-enoyl, n-C16:1) [periplasm]. Phosphatidylglycerophosphate transport via ABC system (n-C16:1, periplasm), encoded by WP_020399007.1 or WP_020399486.1 or WP_020401483.1.
- ATP [cytosol] + H2O [cytosol] + Phosphatidylglycerophosphate (dioctadecanoyl, n-C18:0) [cytosol] -> ADP [cytosol] + H+ [cytosol] + Phosphate [cytosol] + Phosphatidylglycerophosphate (dioctadecanoyl, n-C18:0) [periplasm]. Phosphatidylglycerophosphate transport via ABC system (n-C18:0, periplasm), encoded by WP_020399007.1 or WP_020399486.1 or WP_020401483.1.
- ATP [cytosol] + H2O [cytosol] + Phosphatidylglycerophosphate (dioctadec-11-enoyl, n-C18:1) [cytosol] -> ADP [cytosol] + H+ [cytosol] + Phosphate [cytosol] + Phosphatidylglycerophosphate (dioctadec-11-enoyl, n-C18:1) [periplasm]. Phosphatidylglycerophosphate transport via ABC system (n-C18:1, periplasm), encoded by WP_020399007.1 or WP_020399486.1 or WP_020401483.1.
- H2O [cytosol] + Diphosphate [cytosol] -> 2 Phosphate [cytosol] + H+ [periplasm]. Inorganic diphosphatase (one proton translocation) (periplasm) (EC 3.6.1.1), encoded by WP_020398832.1.
- H+ [periplasm] + Propionate (n-C3:0) [periplasm] -> H+ [cytosol] + Propionate (n-C3:0) [cytosol]. H+/Propionate symporter (periplasm), encoded by WP_020400829.1.
- Sodium [periplasm] + Propionate (n-C3:0) [periplasm] -> Sodium [cytosol] + Propionate (n-C3:0) [cytosol]. Na+/Propionate symporter (periplasm), encoded by WP_020400829.1.
- ATP [cytosol] + H2O [cytosol] + L-Prolinylglycine [periplasm] -> ADP [cytosol] + H+ [cytosol] + Phosphate [cytosol] + L-Prolinylglycine [cytosol]. L-Prolinylglycine (Pro-Gly) transport via ABC system (periplasm), no gene assigned.
- H+ [periplasm] + L-Proline [periplasm] <-> H+ [cytosol] + L-Proline [cytosol]. L-proline reversible transport via proton symport (periplasm), encoded by WP_020400221.1.
- H+ [periplasm] + Pyruvate [periplasm] <-> H+ [cytosol] + Pyruvate [cytosol]. Pyruvate reversible transport via proton symport (periplasm), encoded by WP_020400829.1.
- Sodium [periplasm] + Pyruvate [periplasm] -> Sodium [cytosol] + Pyruvate [cytosol]. Pyruvate transport via sodium symport, encoded by WP_020400829.1.
- ATP [cytosol] + H2O [cytosol] + Salmochelin-S4 [cytosol] -> ADP [cytosol] + H+ [cytosol] + Phosphate [cytosol] + Salmochelin-S4 [periplasm]. Salmochelin S4 transport via ABC system periplasm, no gene assigned.
- D-tartrate [periplasm] <-> D-tartrate [cytosol]. D Tartrate facilitated transport periplasm, no gene assigned.
- H+ [periplasm] + 4-Hydroxybenzoate [periplasm] <-> 4-Hydroxybenzoate [cytosol] + H+ [cytosol]. UHBZ1t LPAREN pp RPAREN, encoded by WP_020398082.1.
- H+ [periplasm] + Arsenate [periplasm] <-> Arsenate [cytosol] + H+ [cytosol]. Arsenate reversible transport via symport (periplasm), no gene assigned.
- Arsenate [cytosol] + Sodium [periplasm] -> Sodium [cytosol] + Arsenate [periplasm]. Arsenate transporter via sodium antiport (periplasm), encoded by WP_020401332.1.
- D-Carnitine [periplasm] + H+ [periplasm] <-> D-Carnitine [cytosol] + H+ [cytosol]. D-carnitine outward transport (H+ antiport), encoded by WP_020400221.1.
- D-Carnitine [cytosol] + L-Carnitine [periplasm] -> L-Carnitine [cytosol] + D-Carnitine [periplasm]. L-carnitine/D-carnitine antiporter (periplasm), no gene assigned.
- ATP [cytosol] + H2O [cytosol] + L-Cysteine [periplasm] -> ADP [cytosol] + L-Cysteine [cytosol] + H+ [cytosol] + Phosphate [cytosol]. L-cysteine uptake via ABC system (periplasm) (EC 3.6.3.21), no gene assigned.
- L-Cysteine [cytosol] -> L-Cysteine [periplasm]. L-cysteine export via facilitated transport, encoded by WP_020397950.1.
- H+ [cytosol] + Indole [cytosol] -> H+ [periplasm] + Indole [periplasm]. Indole transport via proton symport, irreversible (periplasm), encoded by WP_020400651.1 or (WP_020400650.1 and WP_020400651.1) or (WP_020400650.1 and WP_020400651.1 and WP_020401118.1) or (WP_020400651.1 and WP_020400909.1 and WP_020401118.1).
- H+ [periplasm] + Indole [periplasm] <-> H+ [cytosol] + Indole [cytosol]. Indole transport via proton symport, reversible (periplasm), no gene assigned.

Subsystem: Transport, Inner Membrane